CDP-diacylglycerol biosynthesis in Leifsonia xyli subsp. cynodontis DSM 46306

Class: Phospholipid metabolism. Proteins placed by automatic annotation (unreviewed entries).

Sub-pathway: CDP-diacylglycerol from sn-glycerol 3-phosphate
Step 3 of 3: phosphatidate cytidylyltransferase (EC 2.7.7.41). Genes: O159_10490 (U3P5T4)
  a 1,2-diacyl-sn-glycero-3-phosphate + CTP + H(+) = a CDP-1,2-diacyl-sn-glycerol + diphosphate [RHEA:16229]
